Tetrahydrofolate interconversion in Thielaviopsis punctulata

Class: One-carbon metabolism. Proteins placed by automatic annotation (unreviewed entries).

Member: glycine hydroxymethyltransferase (EC 2.1.2.1). Genes: TD95_004723 (A0A0F4ZD45), TD95_002939 (A0A0F4ZMB7)
  (6R)-5,10-methylene-5,6,7,8-tetrahydrofolate + glycine + H2O = (6S)-5,6,7,8-tetrahydrofolate + L-serine [RHEA:15481]
Member: formate--tetrahydrofolate ligase (EC 6.3.4.3). Genes: TD95_001586 (A0A0F4ZHY7)
  (6S)-5,6,7,8-tetrahydrofolate + formate + ATP = (6R)-10-formyltetrahydrofolate + ADP + phosphate [RHEA:20221]
Other members. Genes: TD95_002542 (A0A0F4ZED8), TD95_001472 (A0A0F4ZI79)
